# Histidine metabolism - Caldicellulosiruptor bescii
KEGG pathway ate00340
Organism: Caldicellulosiruptor bescii (Prokaryotes > Bacteria > other Bacillota > Caldicellulosiruptor)
The steps and any description are KEGG's general ones. This genome's genes are matched to them by orthology.
Class: Metabolism > Amino acid metabolism

Histidine biosynthesis, PRPP => histidine (module M00026, complete in this genome):
Step 1: 5-Phospho-alpha-D-ribose 1-diphosphate <=> 1-(5-Phospho-D-ribosyl)-ATP. 1-(5-Phospho-D-ribosyl)-ATP + Diphosphate <=> ATP + 5-Phospho-alpha-D-ribose 1-diphosphate (R01071, EC 2.4.2.17). Catalysed by ATP phosphoribosyltransferase: Athe_1479; ATP phosphoribosyltransferase regulatory subunit: Athe_1480.
Step 2: 1-(5-Phospho-D-ribosyl)-ATP => Phosphoribosyl-AMP. 1-(5-Phospho-D-ribosyl)-ATP + H2O <=> Phosphoribosyl-AMP + Diphosphate (R04035, EC 3.6.1.31). Catalysed by phosphoribosyl-AMP cyclohydrolase / phosphoribosyl-ATP pyrophosphohydrolase: Athe_1472.
Step 3: Phosphoribosyl-AMP => 5-(5-Phospho-D-ribosylaminoformimino)-1-(5-phosphoribosyl)-imidazole-4-carboxamide. Phosphoribosyl-AMP + H2O <=> 5-(5-Phospho-D-ribosylaminoformimino)-1-(5-phosphoribosyl)-imidazole-4-carboxamide (R04037, EC 3.5.4.19). Catalysed by phosphoribosyl-AMP cyclohydrolase / phosphoribosyl-ATP pyrophosphohydrolase: Athe_1472.
Step 4: 5-(5-Phospho-D-ribosylaminoformimino)-1-(5-phosphoribosyl)-imidazole-4-carboxamide <=> N-(5'-Phospho-D-1'-ribulosylformimino)-5-amino-1-(5''-phospho-D-ribosyl)-4-imidazolecarboxamide (R04640, EC 5.3.1.16). Catalysed by phosphoribosylformimino-5-aminoimidazole carboxamide ribotide isomerase: Athe_1474.
Step 5: N-(5'-Phospho-D-1'-ribulosylformimino)-5-amino-1-(5''-phospho-D-ribosyl)-4-imidazolecarboxamide => D-erythro-1-(Imidazol-4-yl)glycerol 3-phosphate. N-(5'-Phospho-D-1'-ribulosylformimino)-5-amino-1-(5''-phospho-D-ribosyl)-4-imidazolecarboxamide + L-Glutamine <=> D-erythro-1-(Imidazol-4-yl)glycerol 3-phosphate + 1-(5'-Phosphoribosyl)-5-amino-4-imidazolecarboxamide + L-Glutamate (R04558, EC 4.3.2.10). Catalysed by imidazole glycerol-phosphate synthase subunit HisF: Athe_1473; imidazole glycerol-phosphate synthase subunit HisH: Athe_1475.
Step 6: D-erythro-1-(Imidazol-4-yl)glycerol 3-phosphate => 3-(Imidazol-4-yl)-2-oxopropyl phosphate. D-erythro-1-(Imidazol-4-yl)glycerol 3-phosphate <=> 3-(Imidazol-4-yl)-2-oxopropyl phosphate + H2O (R03457, EC 4.2.1.19). Catalysed by imidazoleglycerol-phosphate dehydratase: Athe_1476.
Step 7: 3-(Imidazol-4-yl)-2-oxopropyl phosphate <=> L-Histidinol phosphate. L-Histidinol phosphate + 2-Oxoglutarate <=> 3-(Imidazol-4-yl)-2-oxopropyl phosphate + L-Glutamate (R03243, EC 2.6.1.9). Catalysed by histidinol-phosphate aminotransferase: Athe_0846, Athe_1477.
Step 8: L-Histidinol phosphate => L-Histidinol. L-Histidinol phosphate + H2O <=> L-Histidinol + Orthophosphate (R03013, EC 3.1.3.15). Catalysed by histidinol-phosphatase (PHP family): Athe_1711.
Step 9: L-Histidinol => L-Histidinal. L-Histidinol + NAD+ <=> L-Histidinal + NADH + H+ (R03012, EC 1.1.1.23). Catalysed by histidinol dehydrogenase: Athe_1478.
Step 10: L-Histidinal => L-Histidine. L-Histidinal + H2O + NAD+ <=> L-Histidine + NADH + H+ (R01163, EC 1.1.1.23). Catalysed by histidinol dehydrogenase: Athe_1478.

Modules complete in this genome:
  Histidine biosynthesis, PRPP => histidine (M00026)
